A KEGG organism pathway
Organism: Kwoniella dendrophila (Eukaryotes > Fungi > Basidiomycetes > Tremellomycetes)
The steps and any description are KEGG's general ones. This genome's genes are matched to them by orthology.

## Reaction sequence 1
1. beta-D-Glucose 6-phosphate => D-Glucono-1,5-lactone 6-phosphate. beta-D-Glucose 6-phosphate + NADP+ <=> D-Glucono-1,5-lactone 6-phosphate + NADPH + H+ (R02736, EC 1.1.1.363, 1.1.1.49). Catalysed by glucose-6-phosphate 1-dehydrogenase: L201_005572 (91096242). Alternatively: beta-D-Glucose 6-phosphate + NAD+ <=> D-Glucono-1,5-lactone 6-phosphate + NADH + H+ (R10907, EC 1.1.1.363). Catalysed by glucose-6-phosphate 1-dehydrogenase: L201_005572.
2. D-Glucono-1,5-lactone 6-phosphate => 6-Phospho-D-gluconate. D-Glucono-1,5-lactone 6-phosphate + H2O <=> 6-Phospho-D-gluconate (R02035, EC 3.1.1.31). Catalysed by 6-phosphogluconolactonase: L201_003372 (91094042), L201_005717 (91096387).
3. 6-Phospho-D-gluconate => D-Ribulose 5-phosphate. 6-Phospho-D-gluconate + NADP+ <=> D-Ribulose 5-phosphate + CO2 + NADPH + H+ (R01528, EC 1.1.1.44). Catalysed by 6-phosphogluconate dehydrogenase: L201_000758 (91091430), L201_001278 (91091950). Alternatively: 6-Phospho-D-gluconate + NAD+ <=> D-Ribulose 5-phosphate + CO2 + NADH + H+ (R10221, EC 1.1.1.343). Catalysed by 6-phosphogluconate dehydrogenase: L201_000758, L201_001278.

## Reaction sequence 2 (genes listed for only part of it)
1. D-Fructose 6-phosphate + D-Glyceraldehyde 3-phosphate <=> D-Erythrose 4-phosphate + D-Xylulose 5-phosphate (R01067, EC 2.2.1.1). Catalysed by transketolase: L201_001940 (91092612).
2. D-Erythrose 4-phosphate + D-Fructose 6-phosphate <=> Sedoheptulose 7-phosphate + D-Glyceraldehyde 3-phosphate. Sedoheptulose 7-phosphate + D-Glyceraldehyde 3-phosphate <=> D-Erythrose 4-phosphate + D-Fructose 6-phosphate (R08575, EC 2.2.1.2). Catalysed by transaldolase: L201_000495 (91091167), L201_004780 (91095450).
3. Sedoheptulose 7-phosphate + D-Glyceraldehyde 3-phosphate <=> D-Ribose 5-phosphate + D-Xylulose 5-phosphate (R01641, EC 2.2.1.1). Catalysed by transketolase: L201_001940.
4. D-Xylulose 5-phosphate <=> D-Ribulose 5-phosphate. Reaction R01529. No gene is listed for this step.
5. D-Ribulose 5-phosphate <=> D-Ribose 5-phosphate. D-Ribose 5-phosphate <=> D-Ribulose 5-phosphate (R01056, EC 5.3.1.6). Catalysed by ribose 5-phosphate isomerase A: L201_002158 (91092830); ribose 5-phosphate isomerase B: L201_007301 (91097970).

## Reaction sequence 3 (genes listed for only part of it)
1. beta-D-Glucose 6-phosphate => D-Glucono-1,5-lactone 6-phosphate. Reaction R02736 (L201_005572), as in step 1 of reaction sequence 1. Alternatively: Reaction R10907 (L201_005572), as in step 1 of reaction sequence 1.
2. D-Glucono-1,5-lactone 6-phosphate => 6-Phospho-D-gluconate. Reaction R02035 (L201_003372, L201_005717), as in step 2 of reaction sequence 1.
3. 6-Phospho-D-gluconate => D-Ribulose 5-phosphate. Reaction R01528 (L201_000758, L201_001278), as in step 3 of reaction sequence 1. Alternatively: Reaction R10221 (L201_000758, L201_001278), as in step 3 of reaction sequence 1.
4. D-Ribulose 5-phosphate <=> D-Xylulose 5-phosphate. Reaction R01529. No gene is listed for this step.
5. From the product of step 3: D-Ribulose 5-phosphate <=> D-Ribose 5-phosphate. Reaction R01056 (L201_002158, L201_007301), as in step 5 of reaction sequence 2.
6. D-Ribose 5-phosphate + D-Xylulose 5-phosphate <=> Sedoheptulose 7-phosphate + D-Glyceraldehyde 3-phosphate. Reaction R01641 (L201_001940), as in step 3 of reaction sequence 2.
7. Sedoheptulose 7-phosphate + D-Glyceraldehyde 3-phosphate <=> D-Erythrose 4-phosphate + D-Fructose 6-phosphate. Reaction R08575 (L201_000495, L201_004780), as in step 2 of reaction sequence 2.
8. D-Erythrose 4-phosphate + D-Xylulose 5-phosphate <=> D-Fructose 6-phosphate + D-Glyceraldehyde 3-phosphate. Reaction R01067 (L201_001940), as in step 1 of reaction sequence 2.
9. D-Fructose 6-phosphate <=> alpha-D-Glucose 6-phosphate. alpha-D-Glucose 6-phosphate <=> D-Fructose 6-phosphate (R13199, EC 5.3.1.9). Catalysed by glucose-6-phosphate isomerase: L201_004796 (91095466).
10. alpha-D-Glucose 6-phosphate <=> beta-D-Glucose 6-phosphate (R02739, EC 5.3.1.9). Catalysed by glucose-6-phosphate isomerase: L201_004796.

## Reaction sequence 4 (genes listed for only part of it)
1. D-Ribulose 5-phosphate + Formaldehyde <=> D-arabino-Hex-3-ulose 6-phosphate. Reaction R05338. No gene is listed for this step.
2. D-arabino-Hex-3-ulose 6-phosphate <=> D-Fructose 6-phosphate. Reaction R05339. No gene is listed for this step.
3. D-Fructose 6-phosphate => D-Fructose 1,6-bisphosphate. ATP + D-Fructose 6-phosphate <=> ADP + D-Fructose 1,6-bisphosphate (R00756, EC 2.7.1.11). Catalysed by 6-phosphofructokinase 1: L201_001744 (91092416).
4. D-Fructose 1,6-bisphosphate <=> D-Glyceraldehyde 3-phosphate. D-Fructose 1,6-bisphosphate <=> Glycerone phosphate + D-Glyceraldehyde 3-phosphate (R01068, EC 4.1.2.13). Catalysed by fructose-bisphosphate aldolase, class II: L201_000091 (91090763), L201_007296 (91097965).

## Further reactions
D-Ribose 5-phosphate <=> 5-Phospho-alpha-D-ribose 1-diphosphate. ATP + D-Ribose 5-phosphate <=> AMP + 5-Phospho-alpha-D-ribose 1-diphosphate (R01049, EC 2.7.6.1). Catalysed by ribose-phosphate pyrophosphokinase: L201_000891 (91091563), L201_005560 (91096230).
D-Xylulose 5-phosphate => D-Glyceraldehyde 3-phosphate. D-Xylulose 5-phosphate + Orthophosphate <=> Acetyl phosphate + D-Glyceraldehyde 3-phosphate + H2O (R01621, EC 4.1.2.9). Catalysed by xylulose-5-phosphate/fructose-6-phosphate phosphoketolase: L201_005602 (91096272), L201_006375 (91097044).
D-Fructose 1,6-bisphosphate => D-Fructose 6-phosphate. D-Fructose 1,6-bisphosphate + H2O <=> D-Fructose 6-phosphate + Orthophosphate (R00762, EC 3.1.3.11). Catalysed by fructose-1,6-bisphosphatase I: L201_004453 (91095123).
alpha-D-Glucose 6-phosphate <=> beta-D-Fructose 6-phosphate (R02740, EC 5.3.1.9). Catalysed by glucose-6-phosphate isomerase: L201_004796.
D-Gluconic acid => 6-Phospho-D-gluconate. ATP + D-Gluconic acid <=> ADP + 6-Phospho-D-gluconate (R01737, EC 2.7.1.12). Catalysed by gluconokinase: L201_001955 (91092627).
D-Glucono-1,5-lactone => D-Gluconic acid. D-Glucono-1,5-lactone + H2O <=> D-Gluconic acid (R01519, EC 3.1.1.17). Catalysed by gluconolactonase: L201_000638 (91091310), L201_001651 (91092323).
alpha-D-Ribose 1-phosphate <=> D-Ribose 5-phosphate (R01057, EC 5.4.2.2). Catalysed by phosphoglucomutase: L201_003271 (91093941).

The pathway described above: Pentose phosphate pathway - Kwoniella dendrophila
KEGG pathway kep00030
Class: Metabolism > Carbohydrate metabolism

The pentose phosphate pathway is a process of glucose turnover that produces NADPH as reducing equivalents and pentoses as essential parts of nucleotides. There are two different phases in the pathway. One is irreversible oxidative phase in which glucose-6P is converted to ribulose-5P by oxidative decarboxylation, and NADPH is generated. The other is reversible non-oxidative phase in which phosphorylated sugars are interconverted to generate xylulose-5P, ribulose-5P, and ribose-5P. Phosphoribosyl pyrophosphate (PRPP) formed from ribose-5P is an activated compound used in the biosynthesis of histidine and purine/pyrimidine nucleotides. This pathway map also shows the Entner-Doudoroff pathway where 6-P-gluconate is dehydrated and then cleaved into pyruvate and glyceraldehyde-3P.

## Modules complete in this genome
PRPP biosynthesis, ribose-5P => PRPP (M00005)
Pentose phosphate pathway, oxidative phase, glucose-6P => ribulose-5P (M00006)
Pentose phosphate pathway, non-oxidative phase, fructose-6P => ribose-5P (M00007)
